Chorismate biosynthesis in Pectobacterium atrosepticum SCRI1043

Class: Metabolic intermediate biosynthesis. Proteins placed by automatic annotation (unreviewed entries).

Sub-pathway: chorismate from D-erythrose 4-phosphate and phosphoenolpyruvate
Step 1 of 7: 3-deoxy-7-phosphoheptulonate synthase (EC 2.5.1.54). Genes: aroF (ECA3352, Q6D1U5), aroH (ECA1851, Q6D637), aroG (ECA1381, Q6D7E4)
  D-erythrose 4-phosphate + phosphoenolpyruvate + H2O = 7-phospho-2-dehydro-3-deoxy-D-arabino-heptonate + phosphate [RHEA:14717]
